Organism: Saccharum spontaneum
Source: MapMan bin assignment (PLAZA 5.0)

Factor (5):
Sspon.08G0001540-1A, Sspon.08G0001540-1P, Sspon.08G0001540-2B, Sspon.08G0001540-3C, Sspon.08G0001540-4D

Factor (2):
Sspon.08G0005020-1A, Sspon.08G0019420-1B

Factor (2):
Sspon.01G0034980-1B, Sspon.01G0034980-1P

Factor (3):
Sspon.05G0003900-1A, Sspon.05G0004280-1A, Sspon.05G0004280-2B

Factor (2):
Sspon.07G0013400-1A, Sspon.07G0013400-2B

Factor (4):
Sspon.02G0026160-1A, Sspon.02G0026160-4D, Sspon.02G0026160-2B, Sspon.02G0026160-3C

MapMan bin: Protein biosynthesis > ribosome biogenesis > small ribosomal subunit (SSU) > SSU processome > pre-40S ribosomal subunit nuclear assembly > UtpB module
Identifier: 17.1.3.2.1.3
Parent bin: Protein biosynthesis > ribosome biogenesis > small ribosomal subunit (SSU) > SSU processome > pre-40S ribosomal subunit nuclear assembly
Child terms with annotated genes: Protein biosynthesis > ribosome biogenesis > small ribosomal subunit (SSU) > SSU processome > pre-40S ribosomal subunit nuclear assembly > UtpB module > assembly factor (UTP18) (5); Protein biosynthesis > ribosome biogenesis > small ribosomal subunit (SSU) > SSU processome > pre-40S ribosomal subunit nuclear assembly > UtpB module > assembly factor (UTP21) (2); Protein biosynthesis > ribosome biogenesis > small ribosomal subunit (SSU) > SSU processome > pre-40S ribosomal subunit nuclear assembly > UtpB module > assembly factor (UTP12) (2); Protein biosynthesis > ribosome biogenesis > small ribosomal subunit (SSU) > SSU processome > pre-40S ribosomal subunit nuclear assembly > UtpB module > assembly factor (TOZ) (3); Protein biosynthesis > ribosome biogenesis > small ribosomal subunit (SSU) > SSU processome > pre-40S ribosomal subunit nuclear assembly > UtpB module > assembly factor (PWP2/UTP1) (2); Protein biosynthesis > ribosome biogenesis > small ribosomal subunit (SSU) > SSU processome > pre-40S ribosomal subunit nuclear assembly > UtpB module > assembly factor (UTP6) (4)
